Organism: Roseibium marinum. Proteins placed by automatic annotation (unreviewed entries).

Sub-pathway: 7,8-dihydroneopterin triphosphate from GTP
Step 1 of 1: GTP cyclohydrolase I (EC 3.5.4.16). Genes: folE (CLV41_104199, A0A2S3UVN2)
  GTP + H2O = 7,8-dihydroneopterin 3'-triphosphate + formate + H(+) [RHEA:17473]

Pathway: 7,8-dihydroneopterin triphosphate biosynthesis (cofactor biosynthesis) in Roseibium marinum.
